A KEGG organism pathway
Organism: Moraxella haemolytica (Prokaryotes > Bacteria > other Gammaproteobacteria > Moraxella)
The steps and any description are KEGG's general ones. This genome's genes are matched to them by orthology.

Genes:
- xseA (LU276_05270): exodeoxyribonuclease VII large subunit [K03601; EC 3.1.11.6]
- LU276_05565: exodeoxyribonuclease VII small subunit [K03602; EC 3.1.11.6]
- recJ (LU276_03085): single-stranded-DNA-specific exonuclease RecJ [K07462; EC 3.1.-.-]
- ssb (LU276_01355): single-stranded DNA-binding protein [K03111]
- dnaE (LU276_03660): DNA polymerase III subunit alpha [K02337; EC 2.7.7.7]
- dnaN (LU276_00010): DNA polymerase III subunit beta [K02338; EC 2.7.7.7]
- dnaX (LU276_04745): DNA polymerase III subunit gamma/tau [K02343; EC 2.7.7.7]
- holA (LU276_03115): DNA polymerase III subunit delta [K02340; EC 2.7.7.7]
- LU276_05850: DNA polymerase III subunit delta' [K02341; EC 2.7.7.7]
- LU276_09175: 3'-5' exonuclease [K02342; EC 2.7.7.7]
- dnaQ (LU276_04615): DNA polymerase III subunit epsilon [K14159; EC 3.1.26.4, 2.7.7.7]
- ligA (LU276_00500): NAD-dependent DNA ligase LigA [K01972; EC 6.5.1.2]

This pathway is Mismatch repair - Moraxella haemolytica.
KEGG pathway mhac03430
Class: Genetic Information Processing > Replication and repair
